MapMan bin: amino acid metabolism > synthesis > serine-glycine-cysteine group > cysteine
Species: Physcomitrium patens
Database: MapMan bin assignment (MapMan 3, cosmoss V1.6)
Identifier: 13.1.5.3
Parent bin: amino acid metabolism > synthesis > serine-glycine-cysteine group
Child terms with annotated genes: amino acid metabolism > synthesis > serine-glycine-cysteine group > cysteine > OASTL (6); amino acid metabolism > synthesis > serine-glycine-cysteine group > cysteine > SAT (5)

Genes assigned to this bin (2):
- Pp1s165_66V6.1
- Pp1s43_247V6.1

Further genes annotated to more specific terms (11):
- Pp1s105_118V6.1
- Pp1s17_59V6.1
- Pp1s186_44V6.1
- Pp1s187_23V6.1
- Pp1s187_23V6.2
- Pp1s212_107V6.1
- Pp1s222_99V6.1
- Pp1s359_40V6.1
- Pp1s403_25V6.1
- Pp1s71_187V6.1
- Pp1s87_136V6.1
